Organism: Gloeothece verrucosa PCC 7822. Proteins placed by automatic annotation (unreviewed entries).

Sub-pathway: UDP-alpha-D-glucuronate from UDP-alpha-D-glucose
Step 1 of 1: UDP-glucose 6-dehydrogenase (EC 1.1.1.22). Genes: Cyan7822_5295 (E0U720)
  UDP-alpha-D-glucose + 2 NAD(+) + H2O = UDP-alpha-D-glucuronate + 2 NADH + 3 H(+) [RHEA:23596]

Pathway: UDP-alpha-D-glucuronate biosynthesis (nucleotide-sugar biosynthesis) in Gloeothece verrucosa PCC 7822.
